Chlorella Ohadii GEM (fayazsoleymani/c_ohadii_GEM): capsanthin and capsorubin biosynthesis
Organism: Chlorella ohadii
3 reactions and 2 genes.

- violaxanthin → capsorubin in the cytoplasm. capsorubin synthase (EC 5.3.99.8), encoded by KAI7844238.1.
- antheraxanthin → capsanthin in the cytoplasm. capsanthin synthase (EC 5.3.99.8), encoded by KAI7844238.1.
- antheraxanthin + 2 H+ + oxygen + 2 Reduced-ferredoxins → violaxanthin + H2O + 2 Oxidized-ferredoxins in the chloroplast. antheraxanthin epoxidase, encoded by KAI7846026.1. Closed in the default model.